MapMan bin: Secondary metabolism > terpenoids > carotenoid biosynthesis > xanthophylls > carotenoid hydroxylase activities > carotenoid beta-ring hydroxylase (BCH)
Species: Aquilegia oxysepala
Database: MapMan bin assignment (PLAZA 5.0)
Identifier: 9.1.6.2.1.1
Parent bin: Secondary metabolism > terpenoids > carotenoid biosynthesis > xanthophylls > carotenoid hydroxylase activities

Genes assigned to this bin (2):
- Aqoxy7G00238
- Aqoxy7G00239
